Organism: Nitrosopumilus oxyclinae. Proteins placed by automatic annotation (unreviewed entries).

Sub-pathway: L-leucine from 3-methyl-2-oxobutanoate
Step 2 of 4: 3-isopropylmalate dehydratase (EC 4.2.1.33). Genes: leuC (C5F49_02290, A0A7D5M0V5), leuD (C5F49_02295, A0A7D5M0W2), leuC (C5F49_02280, A0A7D5M2B0)
  (2R,3S)-3-isopropylmalate = (2S)-2-isopropylmalate [RHEA:32287]
Step 4 of 4: branched-chain-amino-acid transaminase (EC 2.6.1.42). Genes: ilvE (C5F49_00930, A0A7D5R846)
  L-leucine + 2-oxoglutarate = 4-methyl-2-oxopentanoate + L-glutamate [RHEA:18321]
  L-isoleucine + 2-oxoglutarate = (S)-3-methyl-2-oxopentanoate + L-glutamate [RHEA:24801]
  L-valine + 2-oxoglutarate = 3-methyl-2-oxobutanoate + L-glutamate [RHEA:24813]
Step 4 of 4: branched-chain-amino-acid transaminase (EC 2.6.1.42). Genes: ilvE (C5F49_01310, A0A7D5RDA7)
  L-leucine + 2-oxoglutarate = 4-methyl-2-oxopentanoate + L-glutamate [RHEA:18321]
  L-valine + 2-oxoglutarate = 3-methyl-2-oxobutanoate + L-glutamate [RHEA:24813]
  L-isoleucine + 2-oxoglutarate = (S)-3-methyl-2-oxopentanoate + L-glutamate [RHEA:24801]

Pathway: L-leucine biosynthesis (amino-acid biosynthesis) in Nitrosopumilus oxyclinae.
